Organism: Raphanus sativus
Source: PlantRegMap (part 2 of 2)
Method: promoter motif matches that lie in conserved elements or pass the FunTFBS conservation filter

Targets with a motif in a conserved element, continued:
Rsa1.0_01234.1_g00009.1, Rsa1.0_01046.1_g00004.1, Rsa1.0_00577.1_g00025.1, Rsa1.0_01411.1_g00005.1, Rsa1.0_00035.1_g00015.1, Rsa1.0_00123.1_g00056.1, Rsa1.0_00437.1_g00007.1, Rsa1.0_02268.1_g00002.1, Rsa1.0_01529.1_g00006.1, Rsa1.0_05692.1_g00004.1, Rsa1.0_01958.1_g00011.1, Rsa1.0_01865.1_g00006.1, Rsa1.0_03649.1_g00001.1, Rsa1.0_00069.1_g00028.1, Rsa1.0_00194.1_g00014.1, Rsa1.0_00056.1_g00009.1, Rsa1.0_01541.1_g00001.1, Rsa1.0_00284.1_g00004.1, Rsa1.0_00321.1_g00019.1, Rsa1.0_00107.1_g00004.1, Rsa1.0_00228.1_g00007.1, Rsa1.0_00092.1_g00035.1, Rsa1.0_00546.1_g00020.1, Rsa1.0_02821.1_g00001.1, Rsa1.0_06408.1_g00002.1,
Rsa1.0_01023.1_g00004.1, Rsa1.0_00512.1_g00005.1, Rsa1.0_00727.1_g00006.1, Rsa1.0_01951.1_g00009.1, Rsa1.0_00342.1_g00002.1, Rsa1.0_06113.1_g00002.1, Rsa1.0_00149.1_g00031.1, Rsa1.0_01722.1_g00006.1, Rsa1.0_01992.1_g00004.1, Rsa1.0_04574.1_g00003.1, Rsa1.0_00087.1_g00026.1, Rsa1.0_00288.1_g00020.1, Rsa1.0_04033.1_g00003.1, Rsa1.0_01696.1_g00016.1, Rsa1.0_01492.1_g00008.1, Rsa1.0_01835.1_g00008.1, Rsa1.0_00197.1_g00025.1, Rsa1.0_00201.1_g00036.1, Rsa1.0_01422.1_g00004.1, Rsa1.0_02157.1_g00012.1, Rsa1.0_00458.1_g00012.1, Rsa1.0_00882.1_g00004.1, Rsa1.0_01838.1_g00007.1, Rsa1.0_00087.1_g00112.1, Rsa1.0_00221.1_g00009.1,
Rsa1.0_00055.1_g00006.1, Rsa1.0_00247.1_g00013.1, Rsa1.0_00374.1_g00022.1, Rsa1.0_03191.1_g00003.1, Rsa1.0_02930.1_g00007.1, Rsa1.0_03790.1_g00002.1, Rsa1.0_00468.1_g00001.1, Rsa1.0_05013.1_g00002.1, Rsa1.0_00033.1_g00004.1, Rsa1.0_00915.1_g00011.1, Rsa1.0_00706.1_g00015.1, Rsa1.0_05864.1_g00003.1, Rsa1.0_00006.1_g00054.1, Rsa1.0_00911.1_g00004.1, Rsa1.0_01360.1_g00010.1, Rsa1.0_00341.1_g00039.1, Rsa1.0_00357.1_g00011.1, Rsa1.0_00025.1_g00030.1, Rsa1.0_00657.1_g00013.1, Rsa1.0_00796.1_g00013.1, Rsa1.0_00251.1_g00009.1, Rsa1.0_00019.1_g00070.1, Rsa1.0_00145.1_g00007.1, Rsa1.0_00092.1_g00008.1, Rsa1.0_03181.1_g00004.1,
Rsa1.0_02422.1_g00007.1, Rsa1.0_00413.1_g00013.1, Rsa1.0_00658.1_g00004.1, Rsa1.0_00100.1_g00034.1, Rsa1.0_00556.1_g00012.1, Rsa1.0_00413.1_g00004.1, Rsa1.0_02505.1_g00007.1, Rsa1.0_01323.1_g00005.1, Rsa1.0_00782.1_g00014.1, Rsa1.0_00373.1_g00017.1, Rsa1.0_01865.1_g00008.1, Rsa1.0_00015.1_g00021.1, Rsa1.0_01958.1_g00012.1, Rsa1.0_02219.1_g00001.1, Rsa1.0_05885.1_g00002.1, Rsa1.0_02605.1_g00007.1, Rsa1.0_06009.1_g00002.1, Rsa1.0_00025.1_g00048.1, Rsa1.0_00158.1_g00017.1, Rsa1.0_00512.1_g00019.1, Rsa1.0_01977.1_g00007.1, Rsa1.0_00303.1_g00001.1, Rsa1.0_01735.1_g00002.1, Rsa1.0_00040.1_g00019.1, Rsa1.0_00457.1_g00037.1,
Rsa1.0_03602.1_g00001.1, Rsa1.0_01182.1_g00002.1, Rsa1.0_07010.1_g00002.1, Rsa1.0_02905.1_g00005.1, Rsa1.0_00482.1_g00007.1, Rsa1.0_01729.1_g00003.1, Rsa1.0_01018.1_g00004.1, Rsa1.0_01244.1_g00005.1, Rsa1.0_00035.1_g00002.1, Rsa1.0_00044.1_g00034.1, Rsa1.0_01651.1_g00007.1, Rsa1.0_03127.1_g00004.1, Rsa1.0_00017.1_g00036.1, Rsa1.0_02329.1_g00003.1, Rsa1.0_05823.1_g00003.1, Rsa1.0_00635.1_g00006.1, Rsa1.0_02715.1_g00007.1, Rsa1.0_00798.1_g00009.1, Rsa1.0_00269.1_g00031.1, Rsa1.0_00034.1_g00011.1, Rsa1.0_00323.1_g00014.1, Rsa1.0_02561.1_g00006.1, Rsa1.0_00031.1_g00019.1, Rsa1.0_00047.1_g00035.1, Rsa1.0_00030.1_g00034.1,
Rsa1.0_00108.1_g00078.1, Rsa1.0_01919.1_g00006.1, Rsa1.0_02582.1_g00001.1, Rsa1.0_00015.1_g00023.1, Rsa1.0_00208.1_g00007.1, Rsa1.0_01409.1_g00003.1, Rsa1.0_00929.1_g00009.1, Rsa1.0_00341.1_g00011.1, Rsa1.0_01112.1_g00002.1, Rsa1.0_01306.1_g00010.1, Rsa1.0_02039.1_g00004.1, Rsa1.0_01440.1_g00009.1, Rsa1.0_00071.1_g00047.1, Rsa1.0_02346.1_g00005.1, Rsa1.0_02834.1_g00004.1, Rsa1.0_00217.1_g00011.1, Rsa1.0_00383.1_g00019.1, Rsa1.0_00273.1_g00009.1, Rsa1.0_05410.1_g00003.1, Rsa1.0_04249.1_g00003.1, Rsa1.0_00123.1_g00033.1, Rsa1.0_00948.1_g00007.1, Rsa1.0_00624.1_g00004.1, Rsa1.0_00218.1_g00031.1, Rsa1.0_00268.1_g00001.1,
Rsa1.0_01552.1_g00004.1, Rsa1.0_01662.1_g00009.1, Rsa1.0_05748.1_g00002.1, Rsa1.0_04140.1_g00003.1, Rsa1.0_00920.1_g00027.1, Rsa1.0_00154.1_g00017.1, Rsa1.0_00427.1_g00011.1, Rsa1.0_00401.1_g00011.1, Rsa1.0_03003.1_g00005.1, Rsa1.0_00151.1_g00003.1, Rsa1.0_00327.1_g00021.1, Rsa1.0_00708.1_g00003.1, Rsa1.0_00566.1_g00006.1, Rsa1.0_03521.1_g00009.1, Rsa1.0_00158.1_g00002.1, Rsa1.0_00090.1_g00028.1, Rsa1.0_00427.1_g00004.1, Rsa1.0_00852.1_g00005.1, Rsa1.0_01600.1_g00001.1, Rsa1.0_02712.1_g00004.1, Rsa1.0_00866.1_g00007.1, Rsa1.0_00018.1_g00034.1, Rsa1.0_02652.1_g00001.1, Rsa1.0_01656.1_g00003.1, Rsa1.0_00113.1_g00017.1,
Rsa1.0_05130.1_g00006.1, Rsa1.0_00016.1_g00089.1, Rsa1.0_01926.1_g00003.1, Rsa1.0_00030.1_g00046.1, Rsa1.0_02213.1_g00004.1, Rsa1.0_02913.1_g00004.1, Rsa1.0_04296.1_g00005.1, Rsa1.0_00080.1_g00001.1, Rsa1.0_00051.1_g00034.1, Rsa1.0_00457.1_g00008.1, Rsa1.0_00481.1_g00010.1, Rsa1.0_01126.1_g00005.1, Rsa1.0_00233.1_g00005.1, Rsa1.0_00082.1_g00001.1, Rsa1.0_00258.1_g00007.1, Rsa1.0_02543.1_g00004.1, Rsa1.0_00067.1_g00069.1, Rsa1.0_00409.1_g00019.1, Rsa1.0_03149.1_g00006.1, Rsa1.0_03631.1_g00005.1, Rsa1.0_00005.1_g00022.1, Rsa1.0_01677.1_g00001.1, Rsa1.0_00218.1_g00034.1, Rsa1.0_05942.1_g00004.1, Rsa1.0_00596.1_g00007.1,
Rsa1.0_04563.1_g00004.1, Rsa1.0_00027.1_g00024.1, Rsa1.0_00842.1_g00007.1, Rsa1.0_00627.1_g00008.1, Rsa1.0_00058.1_g00007.1, Rsa1.0_00093.1_g00035.1, Rsa1.0_00518.1_g00014.1, Rsa1.0_04935.1_g00002.1, Rsa1.0_07008.1_g00001.1, Rsa1.0_00427.1_g00003.1, Rsa1.0_01968.1_g00002.1, Rsa1.0_00211.1_g00026.1, Rsa1.0_00448.1_g00013.1, Rsa1.0_01195.1_g00005.1, Rsa1.0_02116.1_g00003.1, Rsa1.0_00016.1_g00065.1, Rsa1.0_02173.1_g00006.1, Rsa1.0_00054.1_g00005.1, Rsa1.0_00417.1_g00014.1, Rsa1.0_01138.1_g00001.1, Rsa1.0_01603.1_g00004.1, Rsa1.0_00046.1_g00006.1, Rsa1.0_00128.1_g00011.1, Rsa1.0_00141.1_g00021.1, Rsa1.0_03714.1_g00004.1,
Rsa1.0_02588.1_g00009.1, Rsa1.0_01988.1_g00001.1, Rsa1.0_00036.1_g00037.1, Rsa1.0_06547.1_g00002.1, Rsa1.0_01521.1_g00016.1, Rsa1.0_00269.1_g00044.1, Rsa1.0_00016.1_g00066.1, Rsa1.0_00313.1_g00003.1, Rsa1.0_01352.1_g00002.1, Rsa1.0_04894.1_g00004.1, Rsa1.0_00034.1_g00014.1, Rsa1.0_00940.1_g00002.1, Rsa1.0_05614.1_g00001.1, Rsa1.0_06522.1_g00002.1, Rsa1.0_00136.1_g00018.1, Rsa1.0_01411.1_g00004.1, Rsa1.0_03900.1_g00001.1, Rsa1.0_01440.1_g00011.1, Rsa1.0_04991.1_g00001.1, Rsa1.0_00571.1_g00029.1, Rsa1.0_02340.1_g00008.1, Rsa1.0_00699.1_g00003.1, Rsa1.0_06021.1_g00002.1, Rsa1.0_01993.1_g00002.1, Rsa1.0_00055.1_g00067.1,
Rsa1.0_01396.1_g00003.1, Rsa1.0_01895.1_g00004.1, Rsa1.0_00037.1_g00015.1, Rsa1.0_00284.1_g00027.1, Rsa1.0_00090.1_g00027.1, Rsa1.0_00087.1_g00060.1, Rsa1.0_00734.1_g00013.1, Rsa1.0_02028.1_g00007.1, Rsa1.0_00435.1_g00011.1, Rsa1.0_00006.1_g00062.1, Rsa1.0_01798.1_g00004.1, Rsa1.0_01023.1_g00003.1, Rsa1.0_00018.1_g00061.1, Rsa1.0_01092.1_g00013.1, Rsa1.0_00577.1_g00024.1, Rsa1.0_01719.1_g00003.1, Rsa1.0_05081.1_g00002.1, Rsa1.0_00524.1_g00022.1, Rsa1.0_01960.1_g00004.1, Rsa1.0_00029.1_g00007.1, Rsa1.0_00944.1_g00001.1, Rsa1.0_00930.1_g00004.1, Rsa1.0_01727.1_g00002.1, Rsa1.0_00350.1_g00014.1, Rsa1.0_00037.1_g00011.1,
Rsa1.0_00321.1_g00014.1, Rsa1.0_03225.1_g00004.1, Rsa1.0_01602.1_g00007.1, Rsa1.0_02975.1_g00005.1, Rsa1.0_00190.1_g00017.1, Rsa1.0_00961.1_g00005.1, Rsa1.0_00937.1_g00001.1, Rsa1.0_03005.1_g00001.1, Rsa1.0_01588.1_g00009.1, Rsa1.0_00116.1_g00020.1, Rsa1.0_00650.1_g00005.1, Rsa1.0_00632.1_g00023.1, Rsa1.0_06386.1_g00001.1, Rsa1.0_03834.1_g00004.1, Rsa1.0_06803.1_g00002.1, Rsa1.0_00128.1_g00007.1, Rsa1.0_00165.1_g00006.1, Rsa1.0_00703.1_g00003.1, Rsa1.0_00604.1_g00009.1, Rsa1.0_01001.1_g00003.1, Rsa1.0_04833.1_g00005.1, Rsa1.0_00066.1_g00011.1, Rsa1.0_00121.1_g00022.1, Rsa1.0_00767.1_g00011.1, Rsa1.0_06599.1_g00001.1,
Rsa1.0_04428.1_g00005.1, Rsa1.0_00198.1_g00009.1, Rsa1.0_00492.1_g00012.1, Rsa1.0_04470.1_g00002.1, Rsa1.0_01174.1_g00003.1, Rsa1.0_00216.1_g00005.1, Rsa1.0_06721.1_g00001.1, Rsa1.0_00417.1_g00015.1, Rsa1.0_02259.1_g00006.1, Rsa1.0_01545.1_g00008.1, Rsa1.0_02389.1_g00006.1, Rsa1.0_03524.1_g00004.1, Rsa1.0_01519.1_g00009.1, Rsa1.0_00027.1_g00057.1, Rsa1.0_00376.1_g00014.1, Rsa1.0_00708.1_g00004.1, Rsa1.0_00073.1_g00014.1, Rsa1.0_00505.1_g00017.1, Rsa1.0_03894.1_g00004.1, Rsa1.0_00356.1_g00008.1, Rsa1.0_00020.1_g00010.1, Rsa1.0_00387.1_g00004.1, Rsa1.0_00038.1_g00024.1, Rsa1.0_00570.1_g00002.1, Rsa1.0_00073.1_g00010.1,
Rsa1.0_00654.1_g00007.1, Rsa1.0_03892.1_g00002.1, Rsa1.0_03892.1_g00001.1, Rsa1.0_00101.1_g00036.1, Rsa1.0_00305.1_g00005.1, Rsa1.0_00509.1_g00008.1, Rsa1.0_02668.1_g00001.1, Rsa1.0_03948.1_g00001.1, Rsa1.0_03019.1_g00003.1, Rsa1.0_06088.1_g00001.1, Rsa1.0_00089.1_g00004.1, Rsa1.0_00916.1_g00006.1, Rsa1.0_01434.1_g00007.1, Rsa1.0_00688.1_g00009.1, Rsa1.0_00233.1_g00002.1, Rsa1.0_01172.1_g00007.1, Rsa1.0_01133.1_g00001.1, Rsa1.0_00538.1_g00017.1, Rsa1.0_01512.1_g00007.1, Rsa1.0_01397.1_g00014.1, Rsa1.0_00064.1_g00052.1, Rsa1.0_02700.1_g00002.1, Rsa1.0_00008.1_g00028.1, Rsa1.0_00802.1_g00007.1, Rsa1.0_00777.1_g00010.1,
Rsa1.0_01401.1_g00008.1, Rsa1.0_00123.1_g00057.1, Rsa1.0_00053.1_g00017.1, Rsa1.0_02492.1_g00003.1, Rsa1.0_05070.1_g00001.1, Rsa1.0_04849.1_g00004.1, Rsa1.0_05755.1_g00004.1, Rsa1.0_01719.1_g00004.1, Rsa1.0_00006.1_g00044.1, Rsa1.0_01706.1_g00002.1, Rsa1.0_00089.1_g00032.1, Rsa1.0_02852.1_g00004.1, Rsa1.0_00838.1_g00008.1, Rsa1.0_00038.1_g00034.1, Rsa1.0_00141.1_g00020.1, Rsa1.0_00341.1_g00026.1, Rsa1.0_00110.1_g00020.1, Rsa1.0_00055.1_g00030.1, Rsa1.0_03029.1_g00004.1, Rsa1.0_00047.1_g00024.1, Rsa1.0_03477.1_g00003.1, Rsa1.0_02316.1_g00002.1, Rsa1.0_03280.1_g00001.1, Rsa1.0_00205.1_g00033.1, Rsa1.0_02343.1_g00001.1,
Rsa1.0_00335.1_g00023.1, Rsa1.0_01573.1_g00002.1, Rsa1.0_01016.1_g00013.1, Rsa1.0_02505.1_g00006.1, Rsa1.0_00697.1_g00005.1, Rsa1.0_00883.1_g00013.1, Rsa1.0_02923.1_g00005.1, Rsa1.0_00525.1_g00002.1, Rsa1.0_00881.1_g00008.1, Rsa1.0_01192.1_g00004.1, Rsa1.0_00021.1_g00012.1, Rsa1.0_02666.1_g00005.1, Rsa1.0_02020.1_g00015.1, Rsa1.0_04218.1_g00008.1, Rsa1.0_00124.1_g00004.1, Rsa1.0_00778.1_g00012.1, Rsa1.0_00484.1_g00017.1, Rsa1.0_01007.1_g00008.1, Rsa1.0_00019.1_g00027.1, Rsa1.0_00833.1_g00001.1, Rsa1.0_01008.1_g00002.1, Rsa1.0_00095.1_g00008.1, Rsa1.0_04178.1_g00004.1, Rsa1.0_02777.1_g00005.1, Rsa1.0_00024.1_g00011.1,
Rsa1.0_03279.1_g00004.1, Rsa1.0_04220.1_g00002.1, Rsa1.0_00198.1_g00028.1, Rsa1.0_00195.1_g00011.1, Rsa1.0_01394.1_g00006.1, Rsa1.0_03295.1_g00003.1, Rsa1.0_04288.1_g00005.1, Rsa1.0_00088.1_g00003.1, Rsa1.0_00506.1_g00011.1, Rsa1.0_04027.1_g00003.1, Rsa1.0_01987.1_g00007.1, Rsa1.0_00087.1_g00069.1, Rsa1.0_01039.1_g00011.1, Rsa1.0_02467.1_g00005.1, Rsa1.0_01355.1_g00013.1, Rsa1.0_00009.1_g00053.1, Rsa1.0_01651.1_g00005.1, Rsa1.0_00389.1_g00006.1, Rsa1.0_00017.1_g00049.1, Rsa1.0_00386.1_g00022.1, Rsa1.0_06940.1_g00002.1, Rsa1.0_01729.1_g00014.1, Rsa1.0_02477.1_g00003.1, Rsa1.0_00166.1_g00008.1, Rsa1.0_03795.1_g00003.1,
Rsa1.0_04310.1_g00004.1, Rsa1.0_00851.1_g00010.1, Rsa1.0_03169.1_g00003.1, Rsa1.0_00591.1_g00003.1, Rsa1.0_00321.1_g00013.1, Rsa1.0_01023.1_g00014.1, Rsa1.0_01463.1_g00003.1, Rsa1.0_05735.1_g00001.1, Rsa1.0_00098.1_g00038.1, Rsa1.0_00007.1_g00010.1, Rsa1.0_00451.1_g00031.1, Rsa1.0_00179.1_g00026.1, Rsa1.0_05410.1_g00002.1, Rsa1.0_00727.1_g00003.1, Rsa1.0_01641.1_g00011.1, Rsa1.0_01166.1_g00005.1, Rsa1.0_03037.1_g00006.1, Rsa1.0_01452.1_g00007.1, Rsa1.0_00237.1_g00001.1, Rsa1.0_04081.1_g00003.1, Rsa1.0_04062.1_g00004.1, Rsa1.0_00030.1_g00043.1, Rsa1.0_04112.1_g00001.1, Rsa1.0_00002.1_g00100.1, Rsa1.0_00285.1_g00006.1,
Rsa1.0_00359.1_g00016.1, Rsa1.0_02872.1_g00004.1, Rsa1.0_04519.1_g00002.1, Rsa1.0_03319.1_g00002.1, Rsa1.0_01077.1_g00013.1, Rsa1.0_00425.1_g00008.1, Rsa1.0_00137.1_g00017.1, Rsa1.0_02040.1_g00004.1, Rsa1.0_02379.1_g00007.1, Rsa1.0_00186.1_g00009.1, Rsa1.0_00758.1_g00005.1, Rsa1.0_01453.1_g00008.1, Rsa1.0_00873.1_g00003.1, Rsa1.0_00116.1_g00003.1, Rsa1.0_02068.1_g00009.1, Rsa1.0_00131.1_g00051.1, Rsa1.0_02087.1_g00005.1, Rsa1.0_04399.1_g00003.1, Rsa1.0_02085.1_g00002.1, Rsa1.0_01161.1_g00008.1, Rsa1.0_02224.1_g00002.1, Rsa1.0_00869.1_g00009.1, Rsa1.0_00069.1_g00002.1, Rsa1.0_01763.1_g00005.1, Rsa1.0_00524.1_g00024.1,
Rsa1.0_03605.1_g00003.1, Rsa1.0_00080.1_g00023.1, Rsa1.0_01648.1_g00002.1, Rsa1.0_05122.1_g00004.1, Rsa1.0_00080.1_g00009.1, Rsa1.0_00328.1_g00007.1, Rsa1.0_04700.1_g00002.1, Rsa1.0_01908.1_g00005.1, Rsa1.0_00959.1_g00014.1, Rsa1.0_00149.1_g00002.1, Rsa1.0_02922.1_g00001.1, Rsa1.0_04776.1_g00003.1, Rsa1.0_03482.1_g00003.1, Rsa1.0_04249.1_g00002.1, Rsa1.0_02000.1_g00003.1, Rsa1.0_02923.1_g00006.1, Rsa1.0_00653.1_g00011.1, Rsa1.0_02438.1_g00002.1, Rsa1.0_00402.1_g00004.1, Rsa1.0_00233.1_g00001.1, Rsa1.0_01969.1_g00005.1, Rsa1.0_01220.1_g00016.1, Rsa1.0_00550.1_g00002.1, Rsa1.0_00397.1_g00008.1, Rsa1.0_00087.1_g00027.1,
Rsa1.0_00507.1_g00008.1, Rsa1.0_01234.1_g00008.1, Rsa1.0_01206.1_g00006.1, Rsa1.0_00131.1_g00034.1, Rsa1.0_02820.1_g00001.1, Rsa1.0_00210.1_g00006.1, Rsa1.0_00002.1_g00056.1, Rsa1.0_00386.1_g00001.1, Rsa1.0_00108.1_g00077.1, Rsa1.0_00027.1_g00029.1, Rsa1.0_00047.1_g00018.1, Rsa1.0_00538.1_g00001.1, Rsa1.0_00152.1_g00026.1, Rsa1.0_04894.1_g00003.1, Rsa1.0_00037.1_g00032.1, Rsa1.0_05043.1_g00002.1, Rsa1.0_00931.1_g00004.1, Rsa1.0_00065.1_g00073.1, Rsa1.0_00273.1_g00007.1, Rsa1.0_00204.1_g00013.1, Rsa1.0_03524.1_g00005.1, Rsa1.0_02431.1_g00006.1, Rsa1.0_01844.1_g00004.1, Rsa1.0_01220.1_g00017.1, Rsa1.0_00694.1_g00014.1,
Rsa1.0_01237.1_g00005.1, Rsa1.0_00772.1_g00008.1, Rsa1.0_00087.1_g00004.1, Rsa1.0_00073.1_g00011.1, Rsa1.0_00734.1_g00007.1, Rsa1.0_00247.1_g00018.1, Rsa1.0_01313.1_g00002.1, Rsa1.0_03311.1_g00001.1, Rsa1.0_01719.1_g00002.1, Rsa1.0_00551.1_g00007.1, Rsa1.0_02314.1_g00004.1, Rsa1.0_02536.1_g00003.1, Rsa1.0_00591.1_g00004.1, Rsa1.0_01241.1_g00004.1, Rsa1.0_02711.1_g00006.1, Rsa1.0_00451.1_g00040.1, Rsa1.0_02430.1_g00006.1, Rsa1.0_03890.1_g00007.1, Rsa1.0_00250.1_g00015.1, Rsa1.0_01998.1_g00004.1, Rsa1.0_00062.1_g00041.1, Rsa1.0_00025.1_g00009.1, Rsa1.0_00448.1_g00007.1, Rsa1.0_02316.1_g00003.1, Rsa1.0_00015.1_g00066.1,
Rsa1.0_00020.1_g00032.1, Rsa1.0_00251.1_g00047.1, Rsa1.0_02220.1_g00004.1, Rsa1.0_01719.1_g00001.1, Rsa1.0_01484.1_g00009.1, Rsa1.0_06865.1_g00002.1, Rsa1.0_03045.1_g00001.1, Rsa1.0_00869.1_g00010.1, Rsa1.0_03900.1_g00002.1, Rsa1.0_00122.1_g00010.1, Rsa1.0_05081.1_g00003.1, Rsa1.0_00955.1_g00006.1, Rsa1.0_00015.1_g00022.1, Rsa1.0_01172.1_g00008.1, Rsa1.0_00336.1_g00018.1, Rsa1.0_01883.1_g00008.1, Rsa1.0_01806.1_g00008.1, Rsa1.0_00580.1_g00017.1, Rsa1.0_00119.1_g00023.1, Rsa1.0_00394.1_g00025.1, Rsa1.0_00282.1_g00019.1, Rsa1.0_00124.1_g00008.1, Rsa1.0_03976.1_g00002.1, Rsa1.0_00009.1_g00016.1, Rsa1.0_00124.1_g00003.1,
Rsa1.0_00093.1_g00041.1, Rsa1.0_03290.1_g00008.1, Rsa1.0_03521.1_g00008.1, Rsa1.0_01075.1_g00005.1, Rsa1.0_00230.1_g00016.1, Rsa1.0_00673.1_g00012.1, Rsa1.0_02336.1_g00003.1, Rsa1.0_02711.1_g00004.1, Rsa1.0_00394.1_g00018.1, Rsa1.0_00387.1_g00002.1, Rsa1.0_00756.1_g00009.1, Rsa1.0_02506.1_g00002.1, Rsa1.0_01521.1_g00015.1, Rsa1.0_00876.1_g00008.1, Rsa1.0_00088.1_g00035.1, Rsa1.0_01478.1_g00001.1, Rsa1.0_00008.1_g00069.1, Rsa1.0_00611.1_g00004.1, Rsa1.0_01206.1_g00005.1, Rsa1.0_04385.1_g00001.1, Rsa1.0_00150.1_g00024.1, Rsa1.0_00112.1_g00025.1, Rsa1.0_02947.1_g00004.1, Rsa1.0_02672.1_g00003.1, Rsa1.0_02313.1_g00001.1,
Rsa1.0_01442.1_g00002.1, Rsa1.0_05015.1_g00001.1, Rsa1.0_02099.1_g00003.1, Rsa1.0_02179.1_g00001.1, Rsa1.0_04142.1_g00006.1, Rsa1.0_02439.1_g00003.1, Rsa1.0_00214.1_g00008.1, Rsa1.0_03191.1_g00007.1, Rsa1.0_05106.1_g00002.1, Rsa1.0_00129.1_g00016.1, Rsa1.0_01017.1_g00005.1, Rsa1.0_00104.1_g00036.1, Rsa1.0_02516.1_g00001.1, Rsa1.0_00096.1_g00028.1, Rsa1.0_01118.1_g00001.1, Rsa1.0_01696.1_g00019.1, Rsa1.0_01701.1_g00015.1, Rsa1.0_00087.1_g00107.1, Rsa1.0_00040.1_g00020.1, Rsa1.0_01979.1_g00008.1, Rsa1.0_02589.1_g00007.1, Rsa1.0_02867.1_g00003.1, Rsa1.0_01469.1_g00004.1, Rsa1.0_03490.1_g00001.1, Rsa1.0_00002.1_g00068.1,
Rsa1.0_00128.1_g00027.1, Rsa1.0_00038.1_g00025.1, Rsa1.0_00112.1_g00026.1, Rsa1.0_00821.1_g00003.1, Rsa1.0_01763.1_g00001.1, Rsa1.0_00363.1_g00019.1, Rsa1.0_00204.1_g00015.1, Rsa1.0_01485.1_g00008.1, Rsa1.0_01573.1_g00001.1, Rsa1.0_01336.1_g00009.1, Rsa1.0_05217.1_g00002.1, Rsa1.0_01800.1_g00001.1, Rsa1.0_00332.1_g00009.1, Rsa1.0_00096.1_g00035.1, Rsa1.0_00107.1_g00060.1, Rsa1.0_00025.1_g00004.1, Rsa1.0_00179.1_g00039.1, Rsa1.0_00140.1_g00025.1, Rsa1.0_02829.1_g00003.1, Rsa1.0_00028.1_g00019.1, Rsa1.0_01943.1_g00003.1, Rsa1.0_00178.1_g00008.1, Rsa1.0_02544.1_g00008.1, Rsa1.0_00194.1_g00003.1, Rsa1.0_00451.1_g00020.1,
Rsa1.0_00100.1_g00017.1, Rsa1.0_01061.1_g00014.1, Rsa1.0_00044.1_g00018.1, Rsa1.0_00223.1_g00015.1, Rsa1.0_02643.1_g00001.1, Rsa1.0_00043.1_g00004.1, Rsa1.0_03448.1_g00006.1, Rsa1.0_01077.1_g00012.1, Rsa1.0_00111.1_g00037.1, Rsa1.0_03904.1_g00001.1, Rsa1.0_00821.1_g00002.1, Rsa1.0_05804.1_g00003.1, Rsa1.0_00707.1_g00027.1, Rsa1.0_00165.1_g00007.1, Rsa1.0_00171.1_g00017.1, Rsa1.0_05864.1_g00001.1, Rsa1.0_00427.1_g00009.1, Rsa1.0_02622.1_g00003.1, Rsa1.0_00580.1_g00009.1, Rsa1.0_05230.1_g00003.1, Rsa1.0_01328.1_g00002.1, Rsa1.0_00419.1_g00012.1, Rsa1.0_00153.1_g00014.1, Rsa1.0_00732.1_g00014.1, Rsa1.0_00092.1_g00025.1,
Rsa1.0_02591.1_g00002.1, Rsa1.0_00356.1_g00014.1, Rsa1.0_00546.1_g00003.1, Rsa1.0_02896.1_g00004.1, Rsa1.0_03962.1_g00003.1, Rsa1.0_00920.1_g00012.1, Rsa1.0_00745.1_g00006.1, Rsa1.0_00283.1_g00008.1, Rsa1.0_01540.1_g00006.1, Rsa1.0_00327.1_g00022.1, Rsa1.0_01001.1_g00004.1, Rsa1.0_00056.1_g00066.1, Rsa1.0_00926.1_g00025.1, Rsa1.0_01380.1_g00005.1, Rsa1.0_00985.1_g00006.1, Rsa1.0_00978.1_g00005.1, Rsa1.0_00385.1_g00004.1, Rsa1.0_00085.1_g00009.1, Rsa1.0_02220.1_g00003.1, Rsa1.0_00050.1_g00008.1, Rsa1.0_04286.1_g00002.1, Rsa1.0_04415.1_g00004.1, Rsa1.0_01844.1_g00003.1, Rsa1.0_01071.1_g00001.1, Rsa1.0_00152.1_g00021.1,
Rsa1.0_01125.1_g00006.1, Rsa1.0_02034.1_g00006.1, Rsa1.0_00010.1_g00034.1, Rsa1.0_02955.1_g00005.1, Rsa1.0_04973.1_g00003.1, Rsa1.0_00335.1_g00002.1, Rsa1.0_00077.1_g00012.1, Rsa1.0_02673.1_g00007.1, Rsa1.0_00116.1_g00036.1, Rsa1.0_04107.1_g00001.1, Rsa1.0_01966.1_g00001.1, Rsa1.0_04132.1_g00001.1, Rsa1.0_02786.1_g00003.1, Rsa1.0_01390.1_g00004.1, Rsa1.0_00896.1_g00007.1, Rsa1.0_00016.1_g00056.1, Rsa1.0_02916.1_g00003.1, Rsa1.0_01409.1_g00004.1, Rsa1.0_03125.1_g00007.1, Rsa1.0_04295.1_g00002.1, Rsa1.0_06784.1_g00001.1, Rsa1.0_00135.1_g00022.1, Rsa1.0_01679.1_g00003.1, Rsa1.0_00078.1_g00014.1, Rsa1.0_00999.1_g00014.1,
Rsa1.0_00305.1_g00004.1, Rsa1.0_05884.1_g00002.1, Rsa1.0_00654.1_g00003.1, Rsa1.0_05984.1_g00004.1, Rsa1.0_02043.1_g00009.1, Rsa1.0_00134.1_g00020.1, Rsa1.0_01693.1_g00002.1, Rsa1.0_00675.1_g00010.1, Rsa1.0_02018.1_g00001.1, Rsa1.0_00642.1_g00023.1, Rsa1.0_06168.1_g00001.1, Rsa1.0_00008.1_g00077.1, Rsa1.0_01466.1_g00002.1, Rsa1.0_00215.1_g00009.1, Rsa1.0_00245.1_g00017.1, Rsa1.0_00017.1_g00116.1, Rsa1.0_00019.1_g00014.1, Rsa1.0_00920.1_g00017.1, Rsa1.0_06537.1_g00001.1, Rsa1.0_01183.1_g00008.1, Rsa1.0_00416.1_g00020.1, Rsa1.0_02220.1_g00008.1, Rsa1.0_00358.1_g00015.1, Rsa1.0_03835.1_g00002.1, Rsa1.0_03280.1_g00005.1,
Rsa1.0_00222.1_g00025.1, Rsa1.0_00726.1_g00003.1, Rsa1.0_00436.1_g00001.1, Rsa1.0_04405.1_g00003.1, Rsa1.0_00301.1_g00056.1, Rsa1.0_04266.1_g00002.1, Rsa1.0_00016.1_g00077.1, Rsa1.0_00363.1_g00011.1, Rsa1.0_04101.1_g00001.1, Rsa1.0_05979.1_g00002.1, Rsa1.0_02589.1_g00008.1, Rsa1.0_00078.1_g00035.1, Rsa1.0_00655.1_g00015.1, Rsa1.0_05955.1_g00003.1, Rsa1.0_05906.1_g00003.1, Rsa1.0_00198.1_g00012.1, Rsa1.0_01207.1_g00005.1, Rsa1.0_00651.1_g00014.1, Rsa1.0_00575.1_g00011.1, Rsa1.0_06668.1_g00002.1, Rsa1.0_00383.1_g00013.1, Rsa1.0_01076.1_g00009.1, Rsa1.0_05279.1_g00002.1, Rsa1.0_01118.1_g00003.1, Rsa1.0_02423.1_g00002.1,
Rsa1.0_01976.1_g00006.1, Rsa1.0_01211.1_g00005.1, Rsa1.0_01602.1_g00008.1, Rsa1.0_00097.1_g00013.1, Rsa1.0_00191.1_g00006.1, Rsa1.0_00542.1_g00006.1, Rsa1.0_00207.1_g00010.1, Rsa1.0_01565.1_g00001.1, Rsa1.0_00156.1_g00008.1, Rsa1.0_00127.1_g00033.1, Rsa1.0_02684.1_g00005.1, Rsa1.0_04314.1_g00001.1, Rsa1.0_00231.1_g00015.1, Rsa1.0_02228.1_g00009.1, Rsa1.0_00186.1_g00019.1, Rsa1.0_00419.1_g00011.1, Rsa1.0_00913.1_g00001.1, Rsa1.0_02289.1_g00004.1, Rsa1.0_00153.1_g00010.1, Rsa1.0_04503.1_g00003.1, Rsa1.0_00925.1_g00007.1, Rsa1.0_01909.1_g00002.1, Rsa1.0_01926.1_g00004.1, Rsa1.0_00030.1_g00050.1, Rsa1.0_01218.1_g00003.1,
Rsa1.0_06021.1_g00001.1, Rsa1.0_00646.1_g00005.1, Rsa1.0_05669.1_g00003.1, Rsa1.0_03953.1_g00003.1, Rsa1.0_04714.1_g00001.1, Rsa1.0_00136.1_g00025.1, Rsa1.0_02774.1_g00005.1, Rsa1.0_00127.1_g00012.1, Rsa1.0_00107.1_g00052.1, Rsa1.0_01701.1_g00007.1, Rsa1.0_02319.1_g00006.1, Rsa1.0_00159.1_g00025.1, Rsa1.0_03962.1_g00002.1, Rsa1.0_00171.1_g00018.1, Rsa1.0_00031.1_g00022.1, Rsa1.0_01602.1_g00006.1, Rsa1.0_04053.1_g00003.1, Rsa1.0_00168.1_g00003.1, Rsa1.0_00955.1_g00007.1, Rsa1.0_03271.1_g00003.1, Rsa1.0_00778.1_g00011.1, Rsa1.0_04140.1_g00002.1, Rsa1.0_03353.1_g00003.1, Rsa1.0_00545.1_g00009.1, Rsa1.0_00576.1_g00013.1,
Rsa1.0_00055.1_g00023.1, Rsa1.0_00877.1_g00005.1, Rsa1.0_00087.1_g00077.1, Rsa1.0_00635.1_g00003.1, Rsa1.0_00218.1_g00025.1, Rsa1.0_01441.1_g00005.1, Rsa1.0_04242.1_g00002.1, Rsa1.0_00635.1_g00004.1, Rsa1.0_00186.1_g00007.1, Rsa1.0_00837.1_g00002.1, Rsa1.0_00100.1_g00036.1, Rsa1.0_00679.1_g00015.1, Rsa1.0_00031.1_g00041.1, Rsa1.0_00194.1_g00008.1, Rsa1.0_00176.1_g00025.1, Rsa1.0_00047.1_g00032.1, Rsa1.0_00088.1_g00030.1, Rsa1.0_05669.1_g00001.1, Rsa1.0_00087.1_g00093.1, Rsa1.0_01946.1_g00005.1, Rsa1.0_00384.1_g00018.1, Rsa1.0_00203.1_g00021.1, Rsa1.0_00688.1_g00005.1, Rsa1.0_00047.1_g00027.1, Rsa1.0_02314.1_g00005.1,
Rsa1.0_00122.1_g00029.1, Rsa1.0_00694.1_g00010.1, Rsa1.0_02910.1_g00005.1, Rsa1.0_00101.1_g00050.1, Rsa1.0_00087.1_g00028.1, Rsa1.0_00079.1_g00035.1, Rsa1.0_00550.1_g00014.1, Rsa1.0_01018.1_g00005.1, Rsa1.0_01527.1_g00006.1, Rsa1.0_01969.1_g00006.1, Rsa1.0_00134.1_g00038.1, Rsa1.0_06541.1_g00001.1, Rsa1.0_00816.1_g00037.1, Rsa1.0_00055.1_g00007.1, Rsa1.0_01581.1_g00011.1, Rsa1.0_04552.1_g00001.1, Rsa1.0_00421.1_g00014.1, Rsa1.0_00178.1_g00007.1, Rsa1.0_01419.1_g00007.1, Rsa1.0_01023.1_g00008.1, Rsa1.0_01157.1_g00008.1, Rsa1.0_04021.1_g00003.1, Rsa1.0_06488.1_g00005.1, Rsa1.0_01749.1_g00006.1, Rsa1.0_05421.1_g00002.1,
Rsa1.0_03996.1_g00002.1

Regulon: Rsa1.0_10402.1_g00001.1 targets
